# Starch and sucrose metabolism - Caenibius sp. WL
KEGG pathway caen00500
Organism: Caenibius sp. WL (Prokaryotes > Bacteria > Alphaproteobacteria > Caenibius)
Genes are placed on KEGG's reference pathway by orthology. The organism may not use every step.
Only part of this genome's gene assignments is listed here.
Class: Metabolism > Carbohydrate metabolism

## Reactions
- D-Glucose 1-phosphate => UDP-glucose. UTP + D-Glucose 1-phosphate <=> Diphosphate + UDP-glucose (R00289, EC 2.7.7.9). Catalysed by UTP--glucose-1-phosphate uridylyltransferase: K5X80_03005.
- D-Glucose 1-phosphate <=> D-Glucose 6-phosphate (R08639, EC 5.4.2.2). Catalysed by phosphoglucomutase: K5X80_01395.
- D-Glucose 1-phosphate => CDP-glucose. CTP + D-Glucose 1-phosphate <=> Diphosphate + CDP-glucose (R00956, EC 2.7.7.33). Catalysed by glucose-1-phosphate cytidylyltransferase: rfbF (K5X80_06980).
- D-Glucose 6-phosphate <=> D-Fructose 6-phosphate (R00771, EC 5.3.1.9). Catalysed by glucose-6-phosphate isomerase: pgi (K5X80_11470).
- UDP-glucose + D-Glucose 6-phosphate => alpha,alpha'-Trehalose 6-phosphate. UDP-glucose + alpha-D-Glucose 6-phosphate <=> UDP + alpha,alpha'-Trehalose 6-phosphate (R02737, EC 2.4.1.15). Catalysed by trehalose 6-phosphate synthase: K5X80_12670.
